L-threonine biosynthesis in Virgibacillus indicus

Class: Amino-acid biosynthesis. Proteins placed by automatic annotation (unreviewed entries).

Sub-pathway: L-threonine from L-aspartate
Step 1 of 5: aspartate kinase (EC 2.7.2.4). Genes: CIL03_02455 (A0A265NDX2), CIL03_03745 (A0A265NFL5)
  L-aspartate + ATP = 4-phospho-L-aspartate + ADP [RHEA:23776]
Step 2 of 5: aspartate-semialdehyde dehydrogenase (EC 1.2.1.11). Genes: asd (CIL03_03750, A0A265NDZ6)
  L-aspartate 4-semialdehyde + phosphate + NADP(+) = 4-phospho-L-aspartate + NADPH + H(+) [RHEA:24284]
Step 3 of 5: homoserine dehydrogenase (EC 1.1.1.3). Genes: CIL03_16345 (A0A265N5T2)
  L-homoserine + NADP(+) = L-aspartate 4-semialdehyde + NADPH + H(+) [RHEA:15761]
Step 4 of 5: homoserine kinase (EC 2.7.1.39). Genes: thrB (CIL03_16355, A0A265N5U5)
  L-homoserine + ATP = O-phospho-L-homoserine + ADP + H(+) [RHEA:13985]
Step 5 of 5: threonine synthase (EC 4.2.3.1). Genes: CIL03_16350 (A0A265N6G5)
  O-phospho-L-homoserine + H2O = L-threonine + phosphate [RHEA:10840]
